MapMan bin: Cell wall organisation > cell wall proteins > hydroxyproline-rich glycoprotein activities > proline-rich protein activities
Species: Amborella trichopoda
Database: MapMan bin assignment (PLAZA 5.0)
Identifier: 21.4.1.2
Parent bin: Cell wall organisation > cell wall proteins > hydroxyproline-rich glycoprotein activities
Child terms with annotated genes: Cell wall organisation > cell wall proteins > hydroxyproline-rich glycoprotein activities > proline-rich protein activities > glycoprotein (1)

Cell wall organisation > cell wall proteins > hydroxyproline-rich glycoprotein activities > proline-rich protein activities > glycoprotein (1):
ATR0693G297
